Fatty acid synthesis in Bacillus sonorensis L12 (part 2 of 2)
Subsystem of AGORA2 Bacillus sonorensis L12, a genome-scale metabolic model of Bacillus sonorensis L12, version 2.01. It holds 150 reactions and 37 genes.

81. 12-methyl-tridecanoyl-ACPmalonyl-[acyl-carrier-protein] C-acyltransferase (decarboxylating) (3OAS12M13), EC 2.3.1.41
   12-methyl-tridecanoyl-ACP + H+ + Malonyl-[acyl-carrier protein] → 14-methyl-3-oxo-pentadecanoyl-ACP + acyl carrier protein + CO2  (cytosol)
   Genes: (g.31657.CDS.748 or g.31657.CDS.304) and (g.31657.CDS.180 or g.31657.CDS.1402)

82. 14-methyl-3-oxo-pentadecanoyl-ACPNADP+ oxidoreductase (3OAR14M15), EC 1.1.1.100
   14-methyl-3-oxo-pentadecanoyl-ACP + H+ + NADPH ⇌ 14-methyl-3-hydroxy-pentadecanoyl-ACP + NADP+  (cytosol)
   Genes: g.31657.CDS.2525 or g.31657.CDS.3877 or g.31657.CDS.1629 or g.31657.CDS.3189 or g.31657.CDS.2549 or g.31657.CDS.3444 or g.31657.CDS.2618 or g.31657.CDS.4524 or g.31657.CDS.2451

83. 12-methyl-trans-tridec-2-enoyl-ACPNAD+ oxidoreductase (A-specific) (EAR12M13x), EC 1.3.1.9
   12-methyl-trans-tridec-2-enoyl-ACP + H+ + NADH → 12-methyl-tridecanoyl-ACP + NAD+  (cytosol)
   Genes: g.31657.CDS.995

84. enoyl-[acyl-carrier-protein] reductase (NADH) (n-C14:0) (EAR140x), EC 1.3.1.9
   H+ + NADH + trans-Tetradec-2-enoyl-[acyl-carrier protein] → Myristoyl-ACP (n-C14:0ACP) + NAD+  (cytosol)
   Genes: g.31657.CDS.995

85. 3-oxoacyl-[acyl-carrier-protein] synthase (n-C16:0) (3OAS160), EC 2.3.1.41
   H+ + Malonyl-[acyl-carrier protein] + Myristoyl-ACP (n-C14:0ACP) → 3-Oxohexadecanoyl-[acyl-carrier protein] + acyl carrier protein + CO2  (cytosol)
   Genes: (g.31657.CDS.304 or g.31657.CDS.748) and (g.31657.CDS.1402 or g.31657.CDS.180)

86. 3-oxoacyl-[acyl-carrier-protein] reductase (n-C16:0) (3OAR160), EC 1.1.1.100
   3-Oxohexadecanoyl-[acyl-carrier protein] + H+ + NADPH ⇌ R-3-hydroxypalmitoyl-[acyl-carrier protein] + NADP+  (cytosol)
   Genes: (g.31657.CDS.2618 or g.31657.CDS.2451 or g.31657.CDS.4524 or g.31657.CDS.3189 or g.31657.CDS.2549 or g.31657.CDS.2525 or g.31657.CDS.3877 or g.31657.CDS.1629 or g.31657.CDS.3444) or g.31657.CDS.1636

87. enoyl-[acyl-carrier-protein] reductase (NADPH) (n-C14:0) (EAR140y), EC 1.3.1.10
   H+ + NADPH + trans-Tetradec-2-enoyl-[acyl-carrier protein] → Myristoyl-ACP (n-C14:0ACP) + NADP+  (cytosol)
   Genes: g.31657.CDS.4766

88. 14mtpentdec2eACP[c][e]:nad[c]P+ oxidoreductase (A-specific) (EAR14M15), EC 1.3.1.10
   14-methyl-trans-pentadec-2-enoyl-ACP + H+ + NADPH → 14-methyl-pentadecanoyl-ACP + NADP+  (cytosol)
   Genes: g.31657.CDS.4766

89. 14-methyl-trans-pentadec-2-enoyl-ACPNAD+ oxidoreductase (A-specific) (EAR14M15x), EC 1.3.1.9
   14-methyl-trans-pentadec-2-enoyl-ACP + H+ + NADH → 14-methyl-pentadecanoyl-ACP + NAD+  (cytosol)
   Genes: g.31657.CDS.995

90. enoyl-[acyl-carrier-protein] reductase (NADH) (n-C16:0) (EAR160x), EC 1.3.1.9
   H+ + NADH + trans-Hexadec-2-enoyl-[acyl-carrier protein] → NAD+ + Palmitoyl-ACP (n-C16:0ACP)  (cytosol)
   Genes: g.31657.CDS.995

91. 3-oxoacyl-[acyl-carrier-protein] synthase (n-C18:0) (3OAS180), EC 2.3.1.41
   H+ + Malonyl-[acyl-carrier protein] + Palmitoyl-ACP (n-C16:0ACP) → 3-Oxooctadecanoyl-[acyl-carrier protein] + acyl carrier protein + CO2  (cytosol)
   Genes: (g.31657.CDS.1402 or g.31657.CDS.180) and (g.31657.CDS.304 or g.31657.CDS.748)

92. 3-oxoacyl-[acyl-carrier-protein] reductase (n-C18:0) (3OAR180), EC 1.1.1.100
   3-Oxooctadecanoyl-[acyl-carrier protein] + H+ + NADPH ⇌ (R)-3-Hydroxyoctadecanoyl-[acyl-carrier protein] + NADP+  (cytosol)
   Genes: g.31657.CDS.2618 or g.31657.CDS.2451 or g.31657.CDS.4524 or g.31657.CDS.3189 or g.31657.CDS.2549 or g.31657.CDS.2525 or g.31657.CDS.3877 or g.31657.CDS.1629 or g.31657.CDS.3444

93. enoyl-[acyl-carrier-protein] reductase (NADPH) (n-C16:0) (EAR160y), EC 1.3.1.10
   H+ + NADPH + trans-Hexadec-2-enoyl-[acyl-carrier protein] → NADP+ + Palmitoyl-ACP (n-C16:0ACP)  (cytosol)
   Genes: g.31657.CDS.4766

94. enoyl-[acyl-carrier-protein] reductase (NADH) (n-C18:0) (EAR180x), EC 1.3.1.9
   H+ + NADH + trans-octadec-2-enoyl-[acyl-carrier protein] → NAD+ + Octadecanoyl-ACP (n-C18:0ACP)  (cytosol)
   Genes: g.31657.CDS.995

95. enoyl-[acyl-carrier-protein] reductase (NADPH) (n-C18:0) (EAR180y), EC 1.3.1.10
   H+ + NADPH + trans-octadec-2-enoyl-[acyl-carrier protein] → NADP+ + Octadecanoyl-ACP (n-C18:0ACP)  (cytosol)
   Genes: g.31657.CDS.4766

96. enoyl-[acyl-carrier-protein] reductase (NADH) (n-C4:0) (EAR40x), EC 1.3.1.9
   But-2-enoyl-[acyl-carrier protein] + H+ + NADH → Butyryl-ACP (n-C4:0ACP) + NAD+  (cytosol)
   Genes: g.31657.CDS.995

97. 3-oxoacyl-[acyl-carrier-protein] synthase (n-C6:0) (3OAS60), EC 2.3.1.41
   Butyryl-ACP (n-C4:0ACP) + H+ + Malonyl-[acyl-carrier protein] → 3-Oxohexanoyl-[acyl-carrier protein] + acyl carrier protein + CO2  (cytosol)
   Genes: (g.31657.CDS.1402 or g.31657.CDS.180) and (g.31657.CDS.748 or g.31657.CDS.304)

98. 3-oxoacyl-[acyl-carrier-protein] reductase (n-C6:0) (3OAR60), EC 1.1.1.100
   3-Oxohexanoyl-[acyl-carrier protein] + H+ + NADPH ⇌ (R)-3-Hydroxyhexanoyl-[acyl-carrier protein] + NADP+  (cytosol)
   Genes: (g.31657.CDS.2618 or g.31657.CDS.4524 or g.31657.CDS.2451 or g.31657.CDS.3877 or g.31657.CDS.2525 or g.31657.CDS.1629 or g.31657.CDS.3189 or g.31657.CDS.2549 or g.31657.CDS.3444) or g.31657.CDS.1636

99. enoyl-[acyl-carrier-protein] reductase (NADPH) (n-C4:0) (EAR40y), EC 1.3.1.10
   But-2-enoyl-[acyl-carrier protein] + H+ + NADPH → Butyryl-ACP (n-C4:0ACP) + NADP+  (cytosol)
   Genes: g.31657.CDS.4766

100. 4mtpent2eACP[c][e]:nad[c]P+ oxidoreductase (A-specific) (EAR4M5), EC 1.3.1.10
   4-methyl-trans-pent-2-enoyl-ACP + H+ + NADPH → 4-methyl-pentanoyl-ACP + NADP+  (cytosol)
   Genes: g.31657.CDS.4766

101. 4-methyl-pentanoyl-ACPmalonyl-[acyl-carrier-protein] C-acyltransferase (decarboxylating) (3OAS4M5), EC 2.3.1.41
   4-methyl-pentanoyl-ACP + H+ + Malonyl-[acyl-carrier protein] → 6-methyl-3-oxo-heptanoyl-ACP + acyl carrier protein + CO2  (cytosol)
   Genes: (g.31657.CDS.180 or g.31657.CDS.1402) and (g.31657.CDS.304 or g.31657.CDS.748)

102. 6-methyl-3-oxo-heptanoyl-ACPNADP+ oxidoreductase (3OAR6M7), EC 1.1.1.100
   6-methyl-3-oxo-heptanoyl-ACP + H+ + NADPH ⇌ 6-methyl-3-hydroxy-heptanoyl-ACP + NADP+  (cytosol)
   Genes: g.31657.CDS.4524 or g.31657.CDS.2451 or g.31657.CDS.2618 or g.31657.CDS.3444 or g.31657.CDS.1629 or g.31657.CDS.3877 or g.31657.CDS.2525 or g.31657.CDS.2549 or g.31657.CDS.3189

103. 4-methyl-trans-pent-2-enoyl-ACPNAD+ oxidoreductase (A-specific) (EAR4M5x), EC 1.3.1.9
   4-methyl-trans-pent-2-enoyl-ACP + H+ + NADH → 4-methyl-pentanoyl-ACP + NAD+  (cytosol)
   Genes: g.31657.CDS.995

104. enoyl-[acyl-carrier-protein] reductase (NADH) (n-C6:0) (EAR60x), EC 1.3.1.9
   H+ + NADH + trans-Hex-2-enoyl-[acyl-carrier protein] → Hexanoyl-ACP (n-C6:0ACP) + NAD+  (cytosol)
   Genes: g.31657.CDS.995

105. 3-oxoacyl-[acyl-carrier-protein] synthase (n-C8:0) (3OAS80), EC 2.3.1.41
   H+ + Hexanoyl-ACP (n-C6:0ACP) + Malonyl-[acyl-carrier protein] → 3-Oxooctanoyl-[acyl-carrier protein] + acyl carrier protein + CO2  (cytosol)
   Genes: (g.31657.CDS.748 or g.31657.CDS.304) and (g.31657.CDS.1402 or g.31657.CDS.180)

106. 3-oxoacyl-[acyl-carrier-protein] reductase (n-C8:0) (3OAR80), EC 1.1.1.100
   3-Oxooctanoyl-[acyl-carrier protein] + H+ + NADPH ⇌ (R)-3-Hydroxyoctanoyl-[acyl-carrier protein] + NADP+  (cytosol)
   Genes: (g.31657.CDS.2451 or g.31657.CDS.4524 or g.31657.CDS.2618 or g.31657.CDS.3444 or g.31657.CDS.2549 or g.31657.CDS.3189 or g.31657.CDS.1629 or g.31657.CDS.2525 or g.31657.CDS.3877) or g.31657.CDS.1636

107. enoyl-[acyl-carrier-protein] reductase (NADPH) (n-C6:0) (EAR60y), EC 1.3.1.10
   H+ + NADPH + trans-Hex-2-enoyl-[acyl-carrier protein] → Hexanoyl-ACP (n-C6:0ACP) + NADP+  (cytosol)
   Genes: g.31657.CDS.4766

108. 6mthept2eACP[c][e]:nad[c]P+ oxidoreductase (A-specific) (EAR6M7), EC 1.3.1.10
   6-methyl-trans-hept-2-enoyl-ACP + H+ + NADPH → 6-methyl-heptanoyl-ACP + NADP+  (cytosol)
   Genes: g.31657.CDS.4766

109. 6-methyl-heptanoyl-ACPmalonyl-[acyl-carrier-protein] C-acyltransferase (decarboxylating) (3OAS6M7), EC 2.3.1.41
   6-methyl-heptanoyl-ACP + H+ + Malonyl-[acyl-carrier protein] → 8-methyl-3-oxo-nonanoyl-ACP + acyl carrier protein + CO2  (cytosol)
   Genes: (g.31657.CDS.1402 or g.31657.CDS.180) and (g.31657.CDS.304 or g.31657.CDS.748)

110. 8-methyl-3-oxo-nonanoyl-ACPNADP+ oxidoreductase (3OAR8M9), EC 1.1.1.100
   8-methyl-3-oxo-nonanoyl-ACP + H+ + NADPH ⇌ 8-methyl-3-hydroxy-nonanoyl-ACP + NADP+  (cytosol)
   Genes: g.31657.CDS.4524 or g.31657.CDS.2451 or g.31657.CDS.2618 or g.31657.CDS.3444 or g.31657.CDS.2525 or g.31657.CDS.3877 or g.31657.CDS.1629 or g.31657.CDS.3189 or g.31657.CDS.2549

111. 6-methyl-trans-hept-2-enoyl-ACPNAD+ oxidoreductase (A-specific) (EAR6M7x), EC 1.3.1.9
   6-methyl-trans-hept-2-enoyl-ACP + H+ + NADH → 6-methyl-heptanoyl-ACP + NAD+  (cytosol)
   Genes: g.31657.CDS.995

112. enoyl-[acyl-carrier-protein] reductase (NADH) (n-C8:0) (EAR80x), EC 1.3.1.9
   H+ + NADH + trans-Oct-2-enoyl-[acyl-carrier protein] → NAD+ + Octanoyl-ACP (n-C8:0ACP)  (cytosol)
   Genes: g.31657.CDS.995

113. 3-oxoacyl-[acyl-carrier-protein] synthase (n-C10:0) (3OAS100), EC 2.3.1.41
   H+ + Malonyl-[acyl-carrier protein] + Octanoyl-ACP (n-C8:0ACP) → 3-Oxodecanoyl-[acyl-carrier protein] + acyl carrier protein + CO2  (cytosol)
   Genes: (g.31657.CDS.748 or g.31657.CDS.304) and (g.31657.CDS.180 or g.31657.CDS.1402)

114. 3-oxoacyl-[acyl-carrier-protein] reductase (n-C10:0) (3OAR100), EC 1.1.1.100
   3-Oxodecanoyl-[acyl-carrier protein] + H+ + NADPH ⇌ (R)-3-Hydroxydecanoyl-[acyl-carrier protein] + NADP+  (cytosol)
   Genes: (g.31657.CDS.2618 or g.31657.CDS.2451 or g.31657.CDS.4524 or g.31657.CDS.2549 or g.31657.CDS.3189 or g.31657.CDS.1629 or g.31657.CDS.2525 or g.31657.CDS.3877 or g.31657.CDS.3444) or g.31657.CDS.1636

115. enoyl-[acyl-carrier-protein] reductase (NADPH) (n-C8:0) (EAR80y), EC 1.3.1.10
   H+ + NADPH + trans-Oct-2-enoyl-[acyl-carrier protein] → NADP+ + Octanoyl-ACP (n-C8:0ACP)  (cytosol)
   Genes: g.31657.CDS.4766

116. 8mtnon2eACP[c][e]:nad[c]P+ oxidoreductase (A-specific) (EAR8M9), EC 1.3.1.10
   8-methyl-trans-non-2-enoyl-ACP + H+ + NADPH → 8-methyl-nonanoyl-ACP + NADP+  (cytosol)
   Genes: g.31657.CDS.4766

117. 8-methyl-nonanoyl-ACPmalonyl-[acyl-carrier-protein] C-acyltransferase (decarboxylating) (3OAS8M9), EC 2.3.1.41
   8-methyl-nonanoyl-ACP + H+ + Malonyl-[acyl-carrier protein] → 10-methyl-3-oxo-undecanoyl-ACP + acyl carrier protein + CO2  (cytosol)
   Genes: (g.31657.CDS.304 or g.31657.CDS.748) and (g.31657.CDS.180 or g.31657.CDS.1402)

118. 10-methyl-3-oxo-undecanoyl-ACPNADP+ oxidoreductase (3OAR10M11), EC 1.1.1.100
   10-methyl-3-oxo-undecanoyl-ACP + H+ + NADPH ⇌ 10-methyl-3-hydroxy-undecanoyl-ACP + NADP+  (cytosol)
   Genes: g.31657.CDS.2618 or g.31657.CDS.4524 or g.31657.CDS.2451 or g.31657.CDS.1629 or g.31657.CDS.2525 or g.31657.CDS.3877 or g.31657.CDS.2549 or g.31657.CDS.3189 or g.31657.CDS.3444

119. 8-methyl-trans-non-2-enoyl-ACPNAD+ oxidoreductase (A-specific) (EAR8M9x), EC 1.3.1.9
   8-methyl-trans-non-2-enoyl-ACP + H+ + NADH → 8-methyl-nonanoyl-ACP + NAD+  (cytosol)
   Genes: g.31657.CDS.995

120. 3-hydroxyacyl-CoA dehydratase (3-hydroxyisobutyryl-CoA) (ECOAH12), EC 4.2.1.17
   2-Methylprop-2-enoyl-CoA + H2O → (S)-3-Hydroxyisobutyryl-CoA  (cytosol)
   Genes: g.31657.CDS.222 or g.31657.CDS.2229

121. 2-Methylprop-2-enoyl-CoA (2-Methylbut-2-enoyl-CoA) (ECOAH9), EC 4.2.1.17
   2-methylcrotonoyl-CoA(4-) + H2O ⇌ (2S,3S)-3-hydroxy-2-methylbutanoyl-CoA(4-)  (cytosol)
   Genes: (g.31657.CDS.222 or g.31657.CDS.2229) or g.31657.CDS.3318

122. 3-hydroxyacyl-CoA dehydrogenase (2-Methylacetoacetyl-CoA) (HACD9), EC 1.1.1.35
   (2S,3S)-3-hydroxy-2-methylbutanoyl-CoA(4-) + NAD+ ⇌ 2-methylacetoacetyl-CoA(4-) + H+ + NADH  (cytosol)
   Genes: (g.31657.CDS.3318 and g.31657.CDS.3318) or g.31657.CDS.3318

123. fatty-acid--CoA ligase (tetradecanoate) (FACOAL140)
   ATP + CoA + tetradecanoate (n-C14:0) ⇌ AMP + Diphosphate + Tetradecanoyl-CoA (n-C14:0CoA)  (cytosol)
   Genes: g.31657.CDS.4212 or g.31657.CDS.5008 or g.31657.CDS.4030 or g.31657.CDS.526 or g.31657.CDS.2631 or g.31657.CDS.4806 or g.31657.CDS.4437 or g.31657.CDS.5015 or g.31657.CDS.4795 or g.31657.CDS.4158 or g.31657.CDS.2598 or g.31657.CDS.1934 or g.31657.CDS.964 or g.31657.CDS.4959 or g.31657.CDS.431 or g.31657.CDS.5037 or g.31657.CDS.566

124. C160 Fatty Acid Activation (FACOAL160i), EC 6.2.1.3
   ATP + CoA + Hexadecanoate (n-C16:0) → AMP + Palmitoyl-CoA (n-C16:0CoA) + Diphosphate  (cytosol)
   Genes: (g.31657.CDS.4437 or g.31657.CDS.4806 or g.31657.CDS.5015 or g.31657.CDS.2631 or g.31657.CDS.4030 or g.31657.CDS.526 or g.31657.CDS.4212 or g.31657.CDS.5008 or g.31657.CDS.566 or g.31657.CDS.431 or g.31657.CDS.5037 or g.31657.CDS.4158 or g.31657.CDS.4795 or g.31657.CDS.2598 or g.31657.CDS.1934 or g.31657.CDS.964 or g.31657.CDS.4959) or (g.31657.CDS.972 or g.31657.CDS.964)

125. Fatty-Acid- Coenzyme A Ligase (Hexadecenoate) (FACOAL161)
   ATP + CoA + Hexadecenoate (n-C16:1) ⇌ AMP + Hexadecenoyl-CoA (n-C16:1CoA) + Diphosphate  (cytosol)
   Genes: g.31657.CDS.5037 or g.31657.CDS.566 or g.31657.CDS.431 or g.31657.CDS.4959 or g.31657.CDS.1934 or g.31657.CDS.964 or g.31657.CDS.2598 or g.31657.CDS.4158 or g.31657.CDS.4795 or g.31657.CDS.5015 or g.31657.CDS.4437 or g.31657.CDS.4806 or g.31657.CDS.2631 or g.31657.CDS.526 or g.31657.CDS.4030 or g.31657.CDS.5008 or g.31657.CDS.4212

126. C180 Fatty Acid Activation (FACOAL180i), EC 6.2.1.3
   ATP + CoA + octadecanoate (n-C18:0) → AMP + Diphosphate + Stearoyl-CoA (n-C18:0CoA)  (cytosol)
   Genes: g.31657.CDS.4959 or g.31657.CDS.1934 or g.31657.CDS.964 or g.31657.CDS.4795 or g.31657.CDS.4158 or g.31657.CDS.2598 or g.31657.CDS.431 or g.31657.CDS.5037 or g.31657.CDS.566 or g.31657.CDS.5008 or g.31657.CDS.4212 or g.31657.CDS.526 or g.31657.CDS.4030 or g.31657.CDS.2631 or g.31657.CDS.5015 or g.31657.CDS.4806 or g.31657.CDS.4437

127. C181 Fatty Acid Activation (FACOAL181i), EC 6.2.1.3
   ATP + CoA + octadecenoate (n-C18:1) → AMP + Octadecenoyl-CoA (n-C18:1CoA) + Diphosphate  (cytosol)
   Genes: g.31657.CDS.2631 or g.31657.CDS.4806 or g.31657.CDS.4437 or g.31657.CDS.5015 or g.31657.CDS.4212 or g.31657.CDS.5008 or g.31657.CDS.4030 or g.31657.CDS.526 or g.31657.CDS.566 or g.31657.CDS.5037 or g.31657.CDS.431 or g.31657.CDS.4795 or g.31657.CDS.4158 or g.31657.CDS.2598 or g.31657.CDS.964 or g.31657.CDS.1934 or g.31657.CDS.4959

128. fatty-acid--CoA ligase (ANTEISO15) (FACOALAI15), EC 6.2.1.3
   ATP + CoA + Fatty acid (Anteiso-C15:0) ⇌ fa4coa,Anteiso-C15:0 CoA Anteisopentadecanoyl-CoA + AMP + Diphosphate  (cytosol)
   Genes: g.31657.CDS.5015 or g.31657.CDS.4806 or g.31657.CDS.4437 or g.31657.CDS.2631 or g.31657.CDS.526 or g.31657.CDS.4030 or g.31657.CDS.5008 or g.31657.CDS.4212 or g.31657.CDS.5037 or g.31657.CDS.431 or g.31657.CDS.566 or g.31657.CDS.4959 or g.31657.CDS.1934 or g.31657.CDS.964 or g.31657.CDS.4795 or g.31657.CDS.4158 or g.31657.CDS.2598

129. fatty-acid--CoA ligase (ANTEISO17) (FACOALAI17), EC 6.2.1.3
   ATP + CoA + Fatty acid (Anteiso-C17:0) ⇌ fa12coa,Anteiso-C17:0 CoA Anteisoheptadecanoyl-CoA + AMP + Diphosphate  (cytosol)
   Genes: g.31657.CDS.4212 or g.31657.CDS.5008 or g.31657.CDS.526 or g.31657.CDS.4030 or g.31657.CDS.2631 or g.31657.CDS.5015 or g.31657.CDS.4806 or g.31657.CDS.4437 or g.31657.CDS.4959 or g.31657.CDS.2598 or g.31657.CDS.4158 or g.31657.CDS.4795 or g.31657.CDS.1934 or g.31657.CDS.964 or g.31657.CDS.566 or g.31657.CDS.5037 or g.31657.CDS.431

130. fatty-acid--CoA ligase (ISO14) (FACOALI14), EC 6.2.1.3
   ATP + CoA + Fatty acid (Iso-C14:0) ⇌ AMP + fa1coa,Iso-C14:0 CoA Isotetradecanoyl-CoA + Diphosphate  (cytosol)
   Genes: g.31657.CDS.4959 or g.31657.CDS.964 or g.31657.CDS.1934 or g.31657.CDS.4158 or g.31657.CDS.2598 or g.31657.CDS.4795 or g.31657.CDS.566 or g.31657.CDS.431 or g.31657.CDS.5037 or g.31657.CDS.526 or g.31657.CDS.4030 or g.31657.CDS.5008 or g.31657.CDS.4212 or g.31657.CDS.5015 or g.31657.CDS.4437 or g.31657.CDS.4806 or g.31657.CDS.2631

131. fatty-acid--CoA ligase (ISO15) (FACOALI15), EC 6.2.1.3
   ATP + CoA + Fatty acid (Iso-C15:0) ⇌ AMP + fa3coa,Iso-C15:0 CoA Isopentadecanoyl-CoA + Diphosphate  (cytosol)
   Genes: g.31657.CDS.4158 or g.31657.CDS.4795 or g.31657.CDS.2598 or g.31657.CDS.964 or g.31657.CDS.1934 or g.31657.CDS.4959 or g.31657.CDS.5037 or g.31657.CDS.566 or g.31657.CDS.431 or g.31657.CDS.4212 or g.31657.CDS.5008 or g.31657.CDS.4030 or g.31657.CDS.526 or g.31657.CDS.2631 or g.31657.CDS.4806 or g.31657.CDS.4437 or g.31657.CDS.5015

132. fatty-acid--CoA ligase (ISO16) (FACOALI16), EC 6.2.1.3
   ATP + CoA + Fatty acid (iso-C16:0) ⇌ AMP + fa6coa,Iso-C16:0 CoA Isohexadecanoyl-CoA + Diphosphate  (cytosol)
   Genes: g.31657.CDS.5015 or g.31657.CDS.4437 or g.31657.CDS.4806 or g.31657.CDS.2631 or g.31657.CDS.526 or g.31657.CDS.4030 or g.31657.CDS.4212 or g.31657.CDS.5008 or g.31657.CDS.5037 or g.31657.CDS.431 or g.31657.CDS.566 or g.31657.CDS.4959 or g.31657.CDS.4158 or g.31657.CDS.4795 or g.31657.CDS.2598 or g.31657.CDS.1934 or g.31657.CDS.964

133. fatty-acid--CoA ligase (ISO17) (FACOALI17), EC 6.2.1.3
   ATP + CoA + Fatty acid (Iso-C17:0) ⇌ AMP + fa11coa, Iso-C17:0 CoA Isoheptadecanoyl-CoA + Diphosphate  (cytosol)
   Genes: g.31657.CDS.526 or g.31657.CDS.4030 or g.31657.CDS.4212 or g.31657.CDS.5008 or g.31657.CDS.5015 or g.31657.CDS.4437 or g.31657.CDS.4806 or g.31657.CDS.2631 or g.31657.CDS.4959 or g.31657.CDS.4795 or g.31657.CDS.4158 or g.31657.CDS.2598 or g.31657.CDS.1934 or g.31657.CDS.964 or g.31657.CDS.566 or g.31657.CDS.5037 or g.31657.CDS.431

134. 3-hydroxyacyl-CoA dehydrogenase (acetoacetyl-CoA) (HACD1), EC 1.1.1.35
   Acetoacetyl-CoA + H+ + NADH ⇌ (S)-3-hydroxybutanoyl-CoA(4-) + NAD+  (cytosol)
   Genes: (g.31657.CDS.3318 and g.31657.CDS.3318) or g.31657.CDS.3318

135. 3-hydroxyacyl-CoA dehydratase (3-hydroxybutanoyl-CoA) (ECOAH1), EC 4.2.1.17
   (S)-3-hydroxybutanoyl-CoA(4-) ⇌ crotonoyl-CoA(4-) + H2O  (cytosol)
   Genes: g.31657.CDS.2229 or g.31657.CDS.222

136. 3-hydroxyacyl-CoA dehydrogenase (3-oxohexanoyl-CoA) (HACD2), EC 1.1.1.35
   3-Oxohexanoyl-CoA + H+ + NADH ⇌ (S)-3-Hydroxyhexanoyl-CoA + NAD+  (cytosol)
   Genes: (g.31657.CDS.3318 and g.31657.CDS.3318) or g.31657.CDS.3318

137. 3-hydroxyacyl-CoA dehydrogenase (3-oxooctanoyl-CoA) (HACD3), EC 1.1.1.35
   3-Oxooctanoyl-CoA + H+ + NADH ⇌ (S)-3-Hydroxyoctanoyl-CoA + NAD+  (cytosol)
   Genes: (g.31657.CDS.3318 and g.31657.CDS.3318) or g.31657.CDS.3318

138. 3-hydroxyacyl-CoA dehydratase (3-hydroxyoctanoyl-CoA) (ECOAH3), EC 4.2.1.17
   (S)-3-Hydroxyoctanoyl-CoA ⇌ H2O + trans-Oct-2-enoyl-CoA  (cytosol)
   Genes: g.31657.CDS.2229 or g.31657.CDS.222

139. 3-hydroxyacyl-CoA dehydrogenase (3-oxodecanoyl-CoA) (HACD4), EC 1.1.1.35
   3-Oxodecanoyl-CoA + H+ + NADH ⇌ (S)-3-Hydroxydecanoyl-CoA + NAD+  (cytosol)
   Genes: (g.31657.CDS.3318 and g.31657.CDS.3318) or g.31657.CDS.3318

140. 3-hydroxyacyl-CoA dehydratase (3-hydroxydecanoyl-CoA) (ECOAH4), EC 4.2.1.17
   (S)-3-Hydroxydecanoyl-CoA ⇌ trans-Dec-2-enoyl-CoA + H2O  (cytosol)
   Genes: g.31657.CDS.222 or g.31657.CDS.2229

141. 3-hydroxyacyl-CoA dehydrogenase (3-oxododecanoyl-CoA) (HACD5), EC 1.1.1.35
   3-Oxododecanoyl-CoA + H+ + NADH ⇌ (S)-3-Hydroxydodecanoyl-CoA + NAD+  (cytosol)
   Genes: (g.31657.CDS.3318 and g.31657.CDS.3318) or g.31657.CDS.3318

142. 3-hydroxyacyl-CoA dehydratase (3-hydroxydodecanoyl-CoA) (ECOAH5), EC 4.2.1.17
   (S)-3-Hydroxydodecanoyl-CoA ⇌ trans-Dodec-2-enoyl-CoA + H2O  (cytosol)
   Genes: g.31657.CDS.2229 or g.31657.CDS.222

143. 3-hydroxyacyl-CoA dehydrogenase (3-oxotetradecanoyl-CoA) (HACD6), EC 1.1.1.35
   3-Oxotetradecanoyl-CoA + H+ + NADH ⇌ (S)-3-Hydroxytetradecanoyl-CoA + NAD+  (cytosol)
   Genes: (g.31657.CDS.3318 and g.31657.CDS.3318) or g.31657.CDS.3318

144. 3-hydroxyacyl-CoA dehydratase (3-hydroxytetradecanoyl-CoA) (ECOAH6), EC 4.2.1.17
   (S)-3-Hydroxytetradecanoyl-CoA ⇌ H2O + trans-Tetradec-2-enoyl-CoA  (cytosol)
   Genes: g.31657.CDS.2229 or g.31657.CDS.222

145. 3-hydroxyacyl-CoA dehydrogenase (3-oxohexadecanoyl-CoA) (HACD7), EC 1.1.1.35
   3-oxopalmitoyl-CoA(4-) + H+ + NADH ⇌ (S)-3-Hydroxyhexadecanoyl-CoA + NAD+  (cytosol)
   Genes: (g.31657.CDS.3318 and g.31657.CDS.3318) or g.31657.CDS.3318

146. 3-hydroxyacyl-CoA dehydratase (3-hydroxyhexadecanoyl-CoA) (ECOAH7), EC 4.2.1.17
   (S)-3-Hydroxyhexadecanoyl-CoA ⇌ H2O + trans-Hexadec-2-enoyl-CoA  (cytosol)
   Genes: g.31657.CDS.2229 or g.31657.CDS.222

147. 3-hydroxyadipyl-CoA dehydrogenase (NADH) (HADPCOADH3), EC 1.1.1.35
   (3S)-3-Hydroxyadipyl-CoA + NAD+ → H+ + NADH + 3-Oxoadipyl-CoA  (cytosol)
   Genes: (g.31657.CDS.3318 and g.31657.CDS.3318) or g.31657.CDS.3318

148. beta-ketoacyl-ACP synthase (KAS14), EC 2.3.1.41
   Acetyl-ACP + H+ + Malonyl-[acyl-carrier protein] → acyl carrier protein + Acetoacetyl-ACP + CO2  (cytosol)
   Genes: (g.31657.CDS.1402 or g.31657.CDS.180) and (g.31657.CDS.304 or g.31657.CDS.748)

149. 3-oxoacyl-[acyl-carrier-protein] reductase (n-C4:0) (3OAR40), EC 1.1.1.100
   Acetoacetyl-ACP + H+ + NADPH ⇌ (3R)-3-Hydroxyacyl-[acyl-carrier protein] + NADP+  (cytosol)
   Genes: (g.31657.CDS.2451 or g.31657.CDS.4524 or g.31657.CDS.2618 or g.31657.CDS.3444 or g.31657.CDS.2549 or g.31657.CDS.3189 or g.31657.CDS.1629 or g.31657.CDS.2525 or g.31657.CDS.3877) or g.31657.CDS.1636

150. Fatty Acid Synthase Polyunsaturated Fatty Acid Biosynthesis (r1314), EC 2.3.1.85
   3-Oxostearoyl-ACP + H+ + NADPH → 3-Hydroxystearoyl-ACP + NADP+  (cytosol)
   Genes: g.31657.CDS.1636